IMP biosynthesis via de novo pathway in Desulfuromonas acetoxidans DSM 684

Class: Purine metabolism. Proteins placed by automatic annotation (unreviewed entries).

Sub-pathway: IMP from 5-formamido-1-(5-phospho-D-ribosyl)imidazole-4-carboxamide
Step 1 of 1: IMP cyclohydrolase (EC 3.5.4.10); phosphoribosylaminoimidazolecarboxamide formyltransferase (EC 2.1.2.3). Genes: purH (Dace_0918, Q1JX83)
  IMP + H2O = 5-formamido-1-(5-phospho-D-ribosyl)imidazole-4-carboxamide [RHEA:18445]
  (6R)-10-formyltetrahydrofolate + 5-amino-1-(5-phospho-beta-D-ribosyl)imidazole-4-carboxamide = 5-formamido-1-(5-phospho-D-ribosyl)imidazole-4-carboxamide + (6S)-5,6,7,8-tetrahydrofolate [RHEA:22192]

Sub-pathway: N(1)-(5-phospho-D-ribosyl)glycinamide from 5-phospho-alpha-D-ribose 1-diphosphate
Step 1 of 2: amidophosphoribosyltransferase (EC 2.4.2.14). Genes: purF (Dace_1312, Q1JZ44)
  5-phospho-beta-D-ribosylamine + L-glutamate + diphosphate = 5-phospho-alpha-D-ribose 1-diphosphate + L-glutamine + H2O [RHEA:14905]
Step 2 of 2: phosphoribosylamine--glycine ligase (EC 6.3.4.13). Genes: purD (Dace_0917, Q1JX84)
  5-phospho-beta-D-ribosylamine + glycine + ATP = N(1)-(5-phospho-beta-D-ribosyl)glycinamide + ADP + phosphate + H(+) [RHEA:17453]

Sub-pathway: N(2)-formyl-N(1)-(5-phospho-D-ribosyl)glycinamide from N(1)-(5-phospho-D-ribosyl)glycinamide (10-formyl THF route)
Step 1 of 1: phosphoribosylglycinamide formyltransferase 1 (EC 2.1.2.2). Genes: purN (Dace_0227, Q1JVN5)
  N(1)-(5-phospho-beta-D-ribosyl)glycinamide + (6R)-10-formyltetrahydrofolate = N(2)-formyl-N(1)-(5-phospho-beta-D-ribosyl)glycinamide + (6S)-5,6,7,8-tetrahydrofolate + H(+) [RHEA:15053]

Sub-pathway: N(2)-formyl-N(1)-(5-phospho-D-ribosyl)glycinamide from N(1)-(5-phospho-D-ribosyl)glycinamide (formate route)
Step 1 of 1: phosphoribosylglycinamide formyltransferase 2 (EC 6.3.1.21). Genes: purT (Dace_3042, Q1K4C7)
  N(1)-(5-phospho-beta-D-ribosyl)glycinamide + formate + ATP = N(2)-formyl-N(1)-(5-phospho-beta-D-ribosyl)glycinamide + ADP + phosphate + H(+) [RHEA:24829]

Sub-pathway: 5-amino-1-(5-phospho-D-ribosyl)imidazole from N(2)-formyl-N(1)-(5-phospho-D-ribosyl)glycinamide
Step 1 of 2: phosphoribosylformylglycinamidine synthase (EC 6.3.5.3). Genes: purL (Dace_1310, Q1JZ46)
  N(2)-formyl-N(1)-(5-phospho-beta-D-ribosyl)glycinamide + L-glutamine + ATP + H2O = 2-formamido-N(1)-(5-O-phospho-beta-D-ribosyl)acetamidine + L-glutamate + ADP + phosphate + H(+) [RHEA:17129]
Step 2 of 2: phosphoribosylformylglycinamidine cyclo-ligase (EC 6.3.3.1). Genes: purM (Dace_0226, Q1JVN6)
  2-formamido-N(1)-(5-O-phospho-beta-D-ribosyl)acetamidine + ATP = 5-amino-1-(5-phospho-beta-D-ribosyl)imidazole + ADP + phosphate + H(+) [RHEA:23032]

Sub-pathway: 5-amino-1-(5-phospho-D-ribosyl)imidazole-4-carboxylate from 5-amino-1-(5-phospho-D-ribosyl)imidazole (N5-CAIR route)
Step 2 of 2: 5-(carboxyamino)imidazole ribonucleotide mutase (EC 5.4.99.18). Genes: purE (Dace_0916, Q1JX85)
  5-carboxyamino-1-(5-phospho-D-ribosyl)imidazole + H(+) = 5-amino-1-(5-phospho-D-ribosyl)imidazole-4-carboxylate [RHEA:13193]

Sub-pathway: 5-amino-1-(5-phospho-D-ribosyl)imidazole-4-carboxamide from 5-amino-1-(5-phospho-D-ribosyl)imidazole-4-carboxylate
Step 1 of 2: phosphoribosylaminoimidazolesuccinocarboxamide synthase (EC 6.3.2.6). Genes: purC (Dace_0844, Q1JWW8)
  5-amino-1-(5-phospho-D-ribosyl)imidazole-4-carboxylate + L-aspartate + ATP = (2S)-2-[5-amino-1-(5-phospho-beta-D-ribosyl)imidazole-4-carboxamido]succinate + ADP + phosphate + 2 H(+) [RHEA:22628]
Step 2 of 2: adenylosuccinate lyase (EC 4.3.2.2). Genes: Dace_2050 (Q1K2T3)
  N(6)-(1,2-dicarboxyethyl)-AMP = fumarate + AMP [RHEA:16853]
  (2S)-2-[5-amino-1-(5-phospho-beta-D-ribosyl)imidazole-4-carboxamido]succinate = 5-amino-1-(5-phospho-beta-D-ribosyl)imidazole-4-carboxamide + fumarate [RHEA:23920]
